Amino acid metabolism > biosynthesis > pyruvate family > pyruvate-derived amino acids > dihydroxy-acid dehydratase
Tripterygium wilfordii, MapMan bin assignment (PLAZA 5.0)

Identifier: 4.1.3.2.3
Parent bin: Amino acid metabolism > biosynthesis > pyruvate family > pyruvate-derived amino acids

Genes assigned to this bin (1):
- TWI09G0393
